Pathway: RNA degradation - Skermania pinensis
KEGG pathway spin03018
Organism: Skermania pinensis (Prokaryotes > Bacteria > Actinomycetota > Skermania)
The steps and any description are KEGG's general ones. This genome's genes are matched to them by orthology.
Class: Genetic Information Processing > Folding, sorting and degradation

The correct processing, quality control and turnover of cellular RNA molecules are critical to many aspects in the expression of genetic information. In eukaryotes, two major pathways of mRNA decay exist and both pathways are initiated by poly(A) shortening of the mRNA. In the 5' to 3' pathway, this is followed by decapping which then permits the 5' to 3' exonucleolytic degradation of transcripts. In the 3' to 5' pathway, the exosome, a large multisubunit complex, plays a key role. The exosome exists in archaeal cells, too. In bacteria, endoribonuclease E, a key enzyme involved in RNA decay and processing, organizes a protein complex called degradosome. RNase E or R interacts with the phosphate-dependent exoribonuclease polynucleotide phosphorylase, DEAD-box helicases, and additional factors in the RNA-degrading complex.

Genes:
- KV203_05930: translation initiation factor IF-2 N-terminal domain-containing protein [K08300; EC 3.1.26.12]
- eno (KV203_14310): phosphopyruvate hydratase [K01689; EC 4.2.1.11]
- KV203_11700: polyribonucleotide nucleotidyltransferase [K00962; EC 2.7.7.8]
- KV203_13975: DEAD/DEAH box helicase [K05592; EC 5.6.2.7]
- KV203_05960: RecQ family ATP-dependent DNA helicase [K03654; EC 5.6.2.4]
- rho (KV203_04970): transcription termination factor Rho [K03628]
- KV203_11595: ribonuclease J [K12574; EC 3.1.-.-]
- dnaK (KV203_18085): molecular chaperone DnaK [K04043]
- groL (KV203_02355): chaperonin GroEL [K04077; EC 5.6.1.7]
- groL (KV203_04355): chaperonin GroEL [K04077; EC 5.6.1.7]
- KV203_12375: RNA degradosome polyphosphate kinase [K00937; EC 2.7.4.1]
- ppk2 (KV203_01965): polyphosphate kinase 2 [K22468; EC 2.7.4.34]
- ppk2 (KV203_02360): polyphosphate kinase 2 [K22468; EC 2.7.4.34]
- KV203_19380: CCA tRNA nucleotidyltransferase [K00970; EC 2.7.7.19]
